# Mycolic acid biosynthesis - Staphylococcus pseudintermedius HKU10-03
KEGG pathway ssd00074
Organism: Staphylococcus pseudintermedius HKU10-03 (Prokaryotes > Bacteria > Bacilli > Staphylococcus)
Genes are placed on KEGG's reference pathway by orthology. The organism may not use every step.
Class: Metabolism > Lipid metabolism

## Reactions
Malonyl-CoA + Acyl-carrier protein => Malonyl-[acyl-carrier protein]. Malonyl-CoA + Acyl-carrier protein <=> CoA + Malonyl-[acyl-carrier protein] (R01626, EC 2.3.1.39). Catalysed by [acyl-carrier-protein] S-malonyltransferase: SPSINT_0939.
Apo-[acyl-carrier protein] => Acyl-carrier protein. CoA + Apo-[acyl-carrier protein] <=> Adenosine 3',5'-bisphosphate + Acyl-carrier protein (R01625, EC 2.7.8.7). Catalysed by holo-[acyl-carrier protein] synthase: SPSINT_1737.

## Other genes on the map
SPSINT_0941: Acyl carrier protein / HmrB protein involved in methicillin resistance [K02078]
